Pathway: C5-Branched dibasic acid metabolism - Stenotrophomonas muris
KEGG pathway smud00660
Organism: Stenotrophomonas muris (Prokaryotes > Bacteria > other Gammaproteobacteria > Stenotrophomonas)
Projected from a reference pathway through KEGG orthologs, so not all of it need apply to this organism.
Only part of this genome's gene assignments is listed here.
Class: Metabolism > Carbohydrate metabolism

Reactions:
(R)-2-Methylmalate <=> 2-Methylmaleate. (R)-2-Methylmalate <=> 2-Methylmaleate + H2O (R03896, EC 4.2.1.35). Catalysed by 3-isopropylmalate/(R)-2-methylmalate dehydratase small subunit: leuD (ACUVWM_17305).
2-Methylmaleate <=> D-erythro-3-Methylmalate. 2-Methylmaleate + H2O <=> D-erythro-3-Methylmalate (R03898, EC 4.2.1.35). Catalysed by 3-isopropylmalate/(R)-2-methylmalate dehydratase small subunit: leuD.
D-erythro-3-Methylmalate <=> 2-Oxobutanoate. 2-Oxobutanoate + CO2 + NADH + H+ <=> D-erythro-3-Methylmalate + NAD+ (R00994, EC 1.1.1.85). Catalysed by 3-isopropylmalate dehydrogenase: leuB (ACUVWM_17310).
Itaconate <=> Itaconyl-CoA. ATP + Itaconate + CoA <=> ADP + Orthophosphate + Itaconyl-CoA (R02404, EC 6.2.1.5). Catalysed by succinyl-CoA synthetase alpha subunit: sucD (ACUVWM_16340); succinyl-CoA synthetase beta subunit: sucC (ACUVWM_16345).
